Methionine and cysteine metabolism in Staphylococcus intermedius NCTC 11048
Subsystem of AGORA2 Staphylococcus intermedius NCTC 11048, a genome-scale metabolic model of Staphylococcus intermedius NCTC 11048, version 2.01. It holds 18 reactions and 19 genes.

1. homoserine O-trans-acetylase, EC 2.3.1.31
   Acetyl-CoA + L-homoserine <=> O-Acetyl-L-homoserine + CoA  (cytosol)
   Genes: SINT_RS12350

2. O-Acetyl-L-homoserine succinate-lyase (adding cysteine), EC 2.5.1.48
   O-Acetyl-L-homoserine + L-cysteine => Acetate + L-cystathionine + H+  (cytosol)
   Genes: SINT_RS11005

3. cysteine synthase (Thiosulfate), EC 2.5.1.47
   O-Acetyl-L-serine + Reduced thioredoxin + thiosulfate(2-) <=> Acetate + L-cysteine + H+ + Sulfite + Oxidized thioredoxin  (cytosol)
   Genes: SINT_RS12415 or SINT_RS08855

4. Cysteine Desulfhydrase, EC 4.4.1.1
   L-cysteine + H2O => Hydrogen sulfide + Ammonium + Pyruvate  (cytosol)
   Genes: SINT_RS12275 or SINT_RS11010

5. cysteine synthase, EC 2.5.1.47
   O-Acetyl-L-serine + Hydrogen sulfide => Acetate + L-cysteine + H+  (cytosol)
   Genes: SINT_RS08855 or SINT_RS12415

6. O-succinylhomoserine lyase reversible, EC 4.2.99.9
   L-cysteine + O-Succinyl-L-homoserine <=> L-cystathionine + H+ + Succinate  (cytosol)
   Genes: SINT_RS11005

7. Cystathionine G-Lyase, EC 4.4.1.1
   L-cystathionine + H2O => 2-Oxobutanoate + L-cysteine + Ammonium  (cytosol)
   Genes: SINT_RS12275

8. O-succinylhomoserine lyase (elimination), reversible, EC 4.2.99.9
   H2O + O-Succinyl-L-homoserine <=> 2-Oxobutanoate + H+ + Ammonium + Succinate  (cytosol)
   Genes: SINT_RS11005

9. cystathionine b-lyase, EC 4.4.1.8
   L-cystathionine + H2O => L-homocysteine + Ammonium + Pyruvate  (cytosol)
   Genes: SINT_RS11010

10. 5 methyltetrahydropteroyltriglutamate homocysteine S methyltransferase, EC 2.1.1.14
   5 Methyltetrahydropteroyltri L glutamate + L-homocysteine => L-methionine + Tetrahydropteroyltri L glutamate  (cytosol)
   Genes: SINT_RS11020

11. Methionine Adenosyltransferase, EC 2.5.1.6
   ATP + H2O + L-methionine => S-Adenosyl-L-methionine + phosphate + Diphosphate  (cytosol)
   Genes: SINT_RS06685

12. Methyltransferase, EC 2.1.1.-
   5 Methyltetrahydropteroyltri L glutamate + S-Adenosyl-L-homocysteine + H+ <=> S-Adenosyl-L-methionine + Tetrahydropteroyltri L glutamate  (cytosol)
   Genes: SINT_RS11020

13. S-Adenosyl-L-methionine DNA cytosine-5--methyltransferase
   S-Adenosyl-L-methionine + DNA cytosine => S-Adenosyl-L-homocysteine + DNA 5-methylcytosine + H+  (cytosol)
   Genes: SINT_RS01790

14. S-adenosylhomocysteine nucleosidase reversible, EC 3.2.2.9
   S-Adenosyl-L-homocysteine + H2O <=> Adenine + S-Ribosyl-L-homocysteine  (cytosol)
   Genes: SINT_RS14045 and SINT_RS14045

15. S-ribosylhomocysteine cleavage enzyme, EC 4.4.1.21
   S-Ribosyl-L-homocysteine => 4,5-dihydroxy-2,3-pentanedione + L-homocysteine  (cytosol)
   Genes: SINT_RS13250

16. L-methionine-S-oxide reductase, reversible, EC 1.8.4.13, 1.8.4.14
   L-Methionine Sulfoxide + Reduced thioredoxin <=> H2O + L-methionine + Oxidized thioredoxin  (cytosol)
   Genes: SINT_RS02850 or SINT_RS03020 or SINT_RS02530

17. Serine acetyltransferase (EC 2.3.1.30)
   Acetyl-CoA + L-serine => O-Acetyl-L-serine + CoA  (cytosol)
   Genes: SINT_RS10540

18. L-Serine Ammonia-Lyase Ec:4.3.1.17
   L-serine => Ammonium + Pyruvate  (cytosol)
   Genes: (SINT_RS01065 or SINT_RS13120) and (SINT_RS13115 or SINT_RS01060)

Genes: SINT_RS11020, SINT_RS14045, SINT_RS01790, SINT_RS12275, SINT_RS11010, SINT_RS08855, SINT_RS12415, SINT_RS12350, SINT_RS06685, SINT_RS11005, SINT_RS02850, SINT_RS03020, SINT_RS02530, SINT_RS13250, SINT_RS10540, SINT_RS01065, SINT_RS13120, SINT_RS13115, SINT_RS01060